Regulon: BGIOSGA013151 targets
Species: Oryza sativa Indica Group
Database: PlantRegMap
Method: promoter scan with the factor's binding motif, no further support

Genes with the motif in their promoter (281):
BGIOSGA000068, BGIOSGA000233, BGIOSGA000690, BGIOSGA000731, BGIOSGA000733, BGIOSGA000961, BGIOSGA001031, BGIOSGA001141, BGIOSGA001309, BGIOSGA001471, BGIOSGA001582, BGIOSGA002204, BGIOSGA002225, BGIOSGA002359, BGIOSGA002649, BGIOSGA002825, BGIOSGA002903, BGIOSGA002954, BGIOSGA003123, BGIOSGA003441, BGIOSGA003578, BGIOSGA003644, BGIOSGA003694, BGIOSGA003853, BGIOSGA003877,
BGIOSGA004023, BGIOSGA004030, BGIOSGA004078, BGIOSGA004542, BGIOSGA004768, BGIOSGA004999, BGIOSGA005116, BGIOSGA005181, BGIOSGA005324, BGIOSGA005459, BGIOSGA005646, BGIOSGA006291, BGIOSGA006554, BGIOSGA006650, BGIOSGA006725, BGIOSGA006791, BGIOSGA006892, BGIOSGA006919, BGIOSGA006975, BGIOSGA007447, BGIOSGA007977, BGIOSGA008391, BGIOSGA008398, BGIOSGA008676, BGIOSGA008977,
BGIOSGA009127, BGIOSGA009173, BGIOSGA009258, BGIOSGA009365, BGIOSGA009503, BGIOSGA009537, BGIOSGA009685, BGIOSGA009723, BGIOSGA009757, BGIOSGA009823, BGIOSGA009898, BGIOSGA010033, BGIOSGA010098, BGIOSGA010138, BGIOSGA010247, BGIOSGA010347, BGIOSGA010455, BGIOSGA010482, BGIOSGA010517, BGIOSGA010697, BGIOSGA010957, BGIOSGA011384, BGIOSGA011481, BGIOSGA011755, BGIOSGA011780,
BGIOSGA011799, BGIOSGA011844, BGIOSGA011885, BGIOSGA012018, BGIOSGA012151, BGIOSGA012478, BGIOSGA012544, BGIOSGA012800, BGIOSGA013216, BGIOSGA013271, BGIOSGA013401, BGIOSGA013441, BGIOSGA013568, BGIOSGA013621, BGIOSGA013630, BGIOSGA013633, BGIOSGA013733, BGIOSGA013831, BGIOSGA014482, BGIOSGA015052, BGIOSGA015393, BGIOSGA015534, BGIOSGA015565, BGIOSGA015566, BGIOSGA015589,
BGIOSGA015776, BGIOSGA015797, BGIOSGA015949, BGIOSGA016366, BGIOSGA016373, BGIOSGA016476, BGIOSGA016847, BGIOSGA017119, BGIOSGA017125, BGIOSGA017226, BGIOSGA017265, BGIOSGA017496, BGIOSGA017712, BGIOSGA017748, BGIOSGA017884, BGIOSGA017980, BGIOSGA017987, BGIOSGA018187, BGIOSGA018278, BGIOSGA018395, BGIOSGA018490, BGIOSGA018579, BGIOSGA018664, BGIOSGA018808, BGIOSGA019252,
BGIOSGA019373, BGIOSGA019391, BGIOSGA019598, BGIOSGA020273, BGIOSGA020276, BGIOSGA020421, BGIOSGA020521, BGIOSGA020559, BGIOSGA020695, BGIOSGA021122, BGIOSGA021156, BGIOSGA021261, BGIOSGA021296, BGIOSGA021461, BGIOSGA021720, BGIOSGA021834, BGIOSGA022385, BGIOSGA022433, BGIOSGA022467, BGIOSGA022493, BGIOSGA022574, BGIOSGA022578, BGIOSGA022594, BGIOSGA022651, BGIOSGA022964,
BGIOSGA023040, BGIOSGA023047, BGIOSGA023063, BGIOSGA023184, BGIOSGA023194, BGIOSGA023330, BGIOSGA023584, BGIOSGA023649, BGIOSGA023987, BGIOSGA024128, BGIOSGA024205, BGIOSGA024255, BGIOSGA024616, BGIOSGA024680, BGIOSGA024744, BGIOSGA024852, BGIOSGA025061, BGIOSGA025121, BGIOSGA025144, BGIOSGA025151, BGIOSGA025276, BGIOSGA025280, BGIOSGA025421, BGIOSGA025515, BGIOSGA025555,
BGIOSGA025688, BGIOSGA025697, BGIOSGA025827, BGIOSGA025984, BGIOSGA026107, BGIOSGA026240, BGIOSGA026282, BGIOSGA026356, BGIOSGA026658, BGIOSGA026729, BGIOSGA026999, BGIOSGA027214, BGIOSGA027441, BGIOSGA027510, BGIOSGA027630, BGIOSGA027706, BGIOSGA027898, BGIOSGA027899, BGIOSGA028107, BGIOSGA028132, BGIOSGA028335, BGIOSGA028352, BGIOSGA028401, BGIOSGA028409, BGIOSGA028898,
BGIOSGA029049, BGIOSGA029074, BGIOSGA029247, BGIOSGA029315, BGIOSGA029439, BGIOSGA029474, BGIOSGA029531, BGIOSGA029636, BGIOSGA029822, BGIOSGA029950, BGIOSGA030116, BGIOSGA030269, BGIOSGA030553, BGIOSGA030567, BGIOSGA030682, BGIOSGA031053, BGIOSGA031194, BGIOSGA031210, BGIOSGA031310, BGIOSGA031498, BGIOSGA031602, BGIOSGA031906, BGIOSGA032078, BGIOSGA032099, BGIOSGA032147,
BGIOSGA032148, BGIOSGA032479, BGIOSGA032502, BGIOSGA032520, BGIOSGA033030, BGIOSGA033082, BGIOSGA033090, BGIOSGA033293, BGIOSGA033319, BGIOSGA033765, BGIOSGA033769, BGIOSGA033942, BGIOSGA034011, BGIOSGA034029, BGIOSGA034060, BGIOSGA034221, BGIOSGA034394, BGIOSGA034398, BGIOSGA034443, BGIOSGA034574, BGIOSGA034683, BGIOSGA034719, BGIOSGA034729, BGIOSGA034775, BGIOSGA035582,
BGIOSGA035835, BGIOSGA035916, BGIOSGA036208, BGIOSGA036262, BGIOSGA036520, BGIOSGA036539, BGIOSGA036657, BGIOSGA036828, BGIOSGA036829, BGIOSGA036924, BGIOSGA036933, BGIOSGA037143, BGIOSGA037144, BGIOSGA037244, BGIOSGA037327, BGIOSGA037487, BGIOSGA037619, BGIOSGA037694, BGIOSGA037797, BGIOSGA037901, BGIOSGA037908, BGIOSGA037969, BGIOSGA038041, BGIOSGA038229, BGIOSGA038643,
BGIOSGA039221, BGIOSGA039750, BGIOSGA039876, BGIOSGA040478, BGIOSGA040567, BGIOSGA040703
